Organism: Cristinia sonorae. Proteins placed by automatic annotation (unreviewed entries).

Sub-pathway: GMP from XMP (L-Gln route)
Step 1 of 1: GMP synthase (glutamine-hydrolyzing) (EC 6.3.5.2). Genes: BXZ70DRAFT_1007945 (A0A8K0XQ94)
  XMP + L-glutamine + ATP + H2O = GMP + L-glutamate + AMP + diphosphate + 2 H(+) [RHEA:11680]

Pathway: GMP biosynthesis (purine metabolism) in Cristinia sonorae.
